Psychrobacter_glaciei_S33_bc28_testmultiplegenomes (TheMEMOLab/SalmonMicrobialGenomeAtlas_SMGA): Glyoxylate and dicarboxylate metabolism
Organism: Psychrobacter glaciei
6 reactions and 9 genes.
The model file names no subsystems; reactions are grouped by the subsystem or pathway that their identifiers have in BiGG, VMH, KEGG or MetaCyc, so a group may be only a fragment of its pathway.

1. hydrogen peroxide hydrogen peroxide oxidoreductase, EC 1.11.1.21, 1.11.1.6
   2 H2O + O2 -> 2 Hydrogen peroxide  (cytosol)
   Genes: Psychrobacter_glaciei_S33_bc28__testmultiplegenomes.RAST.CDS.82 or Psychrobacter_glaciei_S33_bc28__testmultiplegenomes.RAST.CDS.2490

2. isocitrate glyoxylate lyase succinate forming, EC 4.1.3.1
   Isocitrate -> Succinate + Glyoxylate  (cytosol)
   Genes: Psychrobacter_glaciei_S33_bc28__testmultiplegenomes.RAST.CDS.1045

3. 10 Formyltetrahydrofolate amidohydrolase, EC 3.5.1.10
   H2O + 10-Formyltetrahydrofolate -> H+ + Formate + 5,6,7,8-Tetrahydrofolate  (cytosol)
   Genes: Psychrobacter_glaciei_S33_bc28__testmultiplegenomes.RAST.CDS.1193

4. Formate NAD plus oxidoreductase, EC 1.17.1.9, 1.2.1.2
   NAD+ + Formate -> CO2 + NADH  (cytosol)
   Genes: Psychrobacter_glaciei_S33_bc28__testmultiplegenomes.RAST.CDS.826

5. 2 Phosphoglycolate phosphohydrolase, EC 3.1.3.18
   H2O + 2-Phosphoglycolate -> Phosphate + Glycolate  (cytosol)
   Genes: Psychrobacter_glaciei_S33_bc28__testmultiplegenomes.RAST.CDS.1703 or Psychrobacter_glaciei_S33_bc28__testmultiplegenomes.RAST.CDS.1912 or Psychrobacter_glaciei_S33_bc28__testmultiplegenomes.RAST.CDS.1912 or Psychrobacter_glaciei_S33_bc28__testmultiplegenomes.RAST.CDS.2106

6. L glutamate ferredoxin oxidoreductase transaminating, EC 1.4.7.1
   2 H+ + 2-Oxoglutarate + L-Glutamine + 2 Reduced ferredoxin -> 2 L-Glutamate + 2 Oxidized ferredoxin  (cytosol)
   Genes: Psychrobacter_glaciei_S33_bc28__testmultiplegenomes.RAST.CDS.2837

Genes: Psychrobacter_glaciei_S33_bc28__testmultiplegenomes.RAST.CDS.82, Psychrobacter_glaciei_S33_bc28__testmultiplegenomes.RAST.CDS.2490, Psychrobacter_glaciei_S33_bc28__testmultiplegenomes.RAST.CDS.1045, Psychrobacter_glaciei_S33_bc28__testmultiplegenomes.RAST.CDS.826, Psychrobacter_glaciei_S33_bc28__testmultiplegenomes.RAST.CDS.1193, Psychrobacter_glaciei_S33_bc28__testmultiplegenomes.RAST.CDS.1703, Psychrobacter_glaciei_S33_bc28__testmultiplegenomes.RAST.CDS.1912, Psychrobacter_glaciei_S33_bc28__testmultiplegenomes.RAST.CDS.2106, Psychrobacter_glaciei_S33_bc28__testmultiplegenomes.RAST.CDS.2837